L-tryptophan biosynthesis in Nonomuraea muscovyensis

Class: Amino-acid biosynthesis. Proteins placed by automatic annotation (unreviewed entries).

Sub-pathway: L-tryptophan from chorismate
Step 1 of 5: anthranilate synthase (EC 4.1.3.27). Genes: FHU36_003408 (A0A7X0EWS7)
  chorismate + L-glutamine = anthranilate + pyruvate + L-glutamate + H(+) [RHEA:21732]
Step 2 of 5: anthranilate phosphoribosyltransferase (EC 2.4.2.18). Genes: trpD (FHU36_000653, A0A7X0C023), trpD (FHU36_001505, A0A7X0C0S9)
  N-(5-phospho-beta-D-ribosyl)anthranilate + diphosphate = 5-phospho-alpha-D-ribose 1-diphosphate + anthranilate [RHEA:11768]
Step 3 of 5: phosphoribosylanthranilate isomerase (EC 5.3.1.24). Genes: trpF (FHU36_003427, A0A7X0C205)
  N-(5-phospho-beta-D-ribosyl)anthranilate = 1-(2-carboxyphenylamino)-1-deoxy-D-ribulose 5-phosphate [RHEA:21540]
Step 4 of 5: indole-3-glycerol-phosphate synthase (EC 4.1.1.48). Genes: trpC (FHU36_000435, A0A7X0EWS8)
  1-(2-carboxyphenylamino)-1-deoxy-D-ribulose 5-phosphate + H(+) = (1S,2R)-1-C-(indol-3-yl)glycerol 3-phosphate + CO2 + H2O [RHEA:23476]
Step 5 of 5: tryptophan synthase (EC 4.2.1.20). Genes: trpA (FHU36_004501, A0A7X0C5D8), trpB (FHU36_004500, A0A7X0C5R2), trpA (FHU36_000433, A0A7X0EW49), trpB (FHU36_000434, A0A7X0EWM0), trpB (FHU36_006274, A0A7X0F1M6)
  (1S,2R)-1-C-(indol-3-yl)glycerol 3-phosphate + L-serine = D-glyceraldehyde 3-phosphate + L-tryptophan + H2O [RHEA:10532]
